Organism: Faecalitalea cylindroides. Proteins placed by automatic annotation (unreviewed entries).

Other members. Genes: B5F14_09060 (A0A1Y4LL01), B5F14_03680 (A0A1Y4LX60)

Pathway: S-adenosyl-L-methionine biosynthesis (amino-acid biosynthesis) in Faecalitalea cylindroides.
